Nucleotide Salvage Pathway in Arcobacter cibarius LMG 21996
Subsystem of EMBL GEMs Arcobacter cibarius LMG 21996, a genome-scale metabolic model of Arcobacter cibarius LMG 21996. It holds 66 reactions and 36 genes.
The model file names no subsystems; reactions are grouped by the subsystem or pathway that their identifiers have in BiGG, VMH, KEGG or MetaCyc, so a group may be only a fragment of its pathway.

1. Adenine deaminase (ADD), EC 3.5.4.2
   Adenine + H+ + H2O => Hypoxanthine + Ammonium  (cytosol)
   Genes: WP_024775059.1

2. Hypoxanthine phosphoribosyltransferase (Hypoxanthine) (HXPRT), EC 2.4.2.8
   Hypoxanthine + 5-Phospho-alpha-D-ribose 1-diphosphate => IMP + Diphosphate  (cytosol)
   Genes: WP_024775153.1

3. 5'-nucleotidase (IMP) (NTD11), EC 3.1.3.5
   H2O + IMP => Inosine + Phosphate  (cytosol)
   Genes: WP_024775252.1

4. Insosine kinase (INSK), EC 2.7.1.73
   ATP + Inosine => ADP + H+ + IMP  (cytosol)

5. Adenylate kinase (ADK1), EC 2.7.4.3
   AMP + ATP <=> 2 ADP  (cytosol)
   Genes: WP_024776104.1 or WP_024776105.1

6. Adentylate kinase (GTP) (ADK3), EC 2.7.4.4
   AMP + GTP <=> ADP + GDP  (cytosol)
   Genes: WP_024776104.1

7. ADPribose diphosphatase (ADPRDP), EC 3.6.1.13
   ADPribose + H2O => AMP + 2 H+ + Alpha-D-Ribose 5-phosphate  (cytosol)
   Genes: WP_024774840.1 or WP_024775706.1

8. Adenine phosphoribosyltransferase (ADPT), EC 2.4.2.8
   Adenine + 5-Phospho-alpha-D-ribose 1-diphosphate => AMP + Diphosphate  (cytosol)
   Genes: WP_084031369.1

9. Ap4A synthetase (AP4AS), EC 2.7.7
   2 ATP + H+ => P1,P4-Bis(5'-adenosyl) tetraphosphate + Diphosphate  (cytosol)
   Genes: WP_024775986.1

10. Ap4A hydrolase (AP4AH), EC 3.6.1.41
   P1,P4-Bis(5'-adenosyl) tetraphosphate + H2O => 2 ADP + 2 H+  (cytosol)
   Genes: WP_084031341.1

11. ATP amine hydrolysis (spontaneous) (ATPHs), EC 3.5.4.18
   ATP + H+ + H2O => ITP + Ammonium  (cytosol)
   Genes: none (spontaneous)

12. Adentylate kinase (ITP) (ADK4)
   AMP + ITP <=> ADP + IDP  (cytosol)
   Genes: WP_024776104.1

13. Nucleoside triphosphate pyrophosphorylase (itp) (NTPP9), EC 3.6.1.8
   H2O + ITP => H+ + IMP + Diphosphate  (cytosol)
   Genes: WP_024775930.1

14. Cytidylate kinase (dCMP) (CYTK2), EC 2.7.4.25
   ATP + DCMP <=> ADP + DCDP  (cytosol)

15. Nucleoside-diphosphate kinase (ATP:dCDP) (NDPK7), EC 2.7.4.6
   ATP + DCDP <=> ADP + DCTP  (cytosol)
   Genes: WP_024774621.1

16. Deoxyadenylate kinase (DADK), EC 2.7.4.3
   ATP + DAMP <=> ADP + DADP  (cytosol)
   Genes: WP_024774700.1 or WP_024776104.1 or WP_024776105.1

17. Nucleoside-diphosphate kinase (ATP:dADP) (NDPK8), EC 2.7.4.6
   ATP + DADP <=> ADP + DATP  (cytosol)
   Genes: WP_024774621.1

18. Deoxyguanylate kinase (dGMP:ATP) (DGK1), EC 2.7.4.8
   ATP + DGMP <=> ADP + DGDP  (cytosol)
   Genes: WP_024774899.1

19. Nucleoside-diphosphate kinase (ATP:dGDP) (NDPK5), EC 2.7.4.6
   ATP + DGDP <=> ADP + DGTP  (cytosol)
   Genes: WP_024774621.1

20. Diguanylate cyclase (DGUNC)
   2 GTP => 2 Diphosphate + Cyclic diguanosine monophosphate  (cytosol)
   Genes: WP_024774240.1 or WP_024774275.1 or WP_024774326.1 or WP_024774845.1 or WP_024774860.1 or WP_024775071.1 or WP_024775133.1 or WP_024775290.1 or WP_024775952.1 or WP_024776010.1 or WP_024776139.1 or WP_024776199.1

21. GTP amine hydrolysis (spontaneous) (GTPHs)
   GTP + H+ + H2O => Ammonium + XTP  (cytosol)
   Genes: none (spontaneous)

22. Nucleoside triphosphate pyrophosphorylase (xtp) (NTPP11), EC 3.6.1.66
   H2O + XTP => H+ + Diphosphate + Xanthosine 5'-phosphate  (cytosol)
   Genes: WP_024775930.1

23. 5'-nucleotidase (XMP) (NTD10), EC 3.1.3.5
   H2O + Xanthosine 5'-phosphate => Phosphate + Xanthosine  (cytosol)
   Genes: WP_024775252.1

24. Purine-nucleoside phosphorylase (Xanthosine) (PUNP7), EC 2.4.2.1
   Phosphate + Xanthosine <=> Alpha-D-Ribose 1-phosphate + Xanthine  (cytosol)

25. Xanthine phosphoribosyltransferase (XPPT), EC 2.4.2.8
   5-Phospho-alpha-D-ribose 1-diphosphate + Xanthine => Diphosphate + Xanthosine 5'-phosphate  (cytosol)
   Genes: WP_024775153.1

26. Linear diguanylate phosphodiesterase (LDGUNPD)
   H2O + 5-Phosphoguanylyl(3->5)guanosine => 2 GMP + H+  (cytosol)

27. Guanylate kinase (GMP:ATP) (GK1), EC 2.7.4.8
   ATP + GMP <=> ADP + GDP  (cytosol)
   Genes: WP_024774899.1

28. 5'-nucleotidase (GMP) (NTD9), EC 3.1.3.5
   GMP + H2O => Guanosine + Phosphate  (cytosol)
   Genes: WP_024775252.1

29. Guanosine kinase (GSNK), EC 2.7.1.73
   ATP + Guanosine => ADP + GMP + H+  (cytosol)

30. Nucleoside-diphosphate kinase (ATP:GDP) (NDPK1), EC 2.7.4.6
   ATP + GDP <=> ADP + GTP  (cytosol)
   Genes: WP_024774621.1

31. Nucleoside-diphosphate kinase (ATP:UDP) (NDPK2), EC 2.7.4.6
   ATP + UDP <=> ADP + UTP  (cytosol)
   Genes: WP_024774621.1

32. Ribonucleoside triphosphate reductase  UTP (RNTR4), EC 1.17.4.2
   Reduced thioredoxin + UTP => DUTP + H2O + Oxidized thioredoxin  (cytosol)
   Genes: WP_024775052.1

33. Nucleoside-diphosphate kinase (ATP:dUDP) (NDPK6), EC 2.7.4.6
   ATP + DUDP <=> ADP + DUTP  (cytosol)
   Genes: WP_024774621.1

34. Nucleoside-diphosphate kinase (ATP:CDP) (NDPK3), EC 2.7.4.6
   ATP + CDP <=> ADP + CTP  (cytosol)
   Genes: WP_024774621.1

35. Ribonucleoside triphosphate reductase  CTP (RNTR3), EC 1.17.4.2
   CTP + Reduced thioredoxin => DCTP + H2O + Oxidized thioredoxin  (cytosol)
   Genes: WP_024775052.1

36. Nicotinate-nucleotide adenylyltransferase (NNATr), EC 2.7.7.18
   ATP + H+ + Nicotinate D-ribonucleotide <=> Deamino-NAD+ + Diphosphate  (cytosol)
   Genes: WP_024775634.1

37. 5'-nucleotidase (UMP) (NTD2), EC 3.1.3.5
   H2O + UMP => Phosphate + Uridine  (cytosol)
   Genes: WP_024775252.1

38. 5'-nucleotidase (dCMP) (NTD3), EC 3.1.3.89
   DCMP + H2O => Deoxycytidine + Phosphate  (cytosol)
   Genes: WP_024775252.1

39. 5'-nucleotidase (CMP) (NTD4), EC 3.1.3.91
   CMP + H2O => Cytidine + Phosphate  (cytosol)
   Genes: WP_024775252.1

40. Cytidine kinase (GTP) (CYTDK2), EC 2.7.1.48
   Cytidine + GTP => CMP + GDP + H+  (cytosol)

41. 5'-nucleotidase (dAMP) (NTD6), EC 3.1.3.89
   DAMP + H2O => Deoxyadenosine + Phosphate  (cytosol)
   Genes: WP_024775252.1

42. 5'-nucleotidase (AMP) (NTD7), EC 3.1.3.5
   AMP + H2O => Adenosine + Phosphate  (cytosol)
   Genes: WP_024775252.1

43. Adenosine deaminase (ADA), EC 3.5.4.4
   Adenosine + H+ + H2O => Inosine + Ammonium  (cytosol)
   Genes: WP_024774873.1

44. Adenosine kinase (ADNK1), EC 2.7.1.74
   Adenosine + ATP => ADP + AMP + H+  (cytosol)
   Genes: WP_024776104.1

45. 5'-nucleotidase (dGMP) (NTD8), EC 3.1.3.89
   DGMP + H2O => Deoxyguanosine + Phosphate  (cytosol)
   Genes: WP_024775252.1

46. Purine-nucleoside phosphorylase (Deoxyguanosine) (PUNP4), EC 2.4.2.4
   Deoxyguanosine + Phosphate <=> 2-Deoxy-D-ribose 1-phosphate + Guanine  (cytosol)

47. Thymidine phosphorylase (TMDPP), EC 2.4.2.4
   Phosphate + Thymidine <=> 2-Deoxy-D-ribose 1-phosphate + Thymine  (cytosol)

48. Guanine phosphoribosyltransferase (GUAPRT), EC 2.4.2.8
   Guanine + 5-Phospho-alpha-D-ribose 1-diphosphate => GMP + Diphosphate  (cytosol)
   Genes: WP_024775153.1

49. 3',5'-cyclic-nucleotide phosphodiesterase (PDE1), EC 3.1.4.53
   CAMP + H2O => AMP + H+  (cytosol)
   Genes: WP_024774671.1

50. Pyruvate kinase(2) (PYK2), EC 2.7.1.40
   H+ + Phosphoenolpyruvate + UDP => Pyruvate + UTP  (cytosol)
   Genes: WP_024774589.1

51. Pyruvate kinase(3) (PYK3), EC 2.7.1.40
   GDP + H+ + Phosphoenolpyruvate => GTP + Pyruvate  (cytosol)
   Genes: WP_024774589.1

52. Pyruvate kinase(4) (PYK4), EC 2.7.1.40
   CDP + H+ + Phosphoenolpyruvate => CTP + Pyruvate  (cytosol)
   Genes: WP_024774589.1

53. Ribonucleoside-diphosphate reductase (ADP) (RNDR1), EC 1.17.4.1
   ADP + Reduced thioredoxin => DADP + H2O + Oxidized thioredoxin  (cytosol)
   Genes: WP_024775362.1 or (WP_024774296.1 and WP_034218396.1)

54. Ribonucleoside-diphosphate reductase (GDP) (RNDR2), EC 1.17.4.1
   GDP + Reduced thioredoxin => DGDP + H2O + Oxidized thioredoxin  (cytosol)
   Genes: WP_024775362.1 or (WP_024774296.1 and WP_034218396.1)

55. Ribonucleoside-diphosphate reductase (CDP) (RNDR3), EC 1.17.4.1
   CDP + Reduced thioredoxin => DCDP + H2O + Oxidized thioredoxin  (cytosol)
   Genes: WP_024775362.1 or (WP_024774296.1 and WP_034218396.1)

56. Ribonucleoside-diphosphate reductase (UDP) (RNDR4), EC 1.17.4.1
   Reduced thioredoxin + UDP => DUDP + H2O + Oxidized thioredoxin  (cytosol)
   Genes: WP_024775362.1 or (WP_024774296.1 and WP_034218396.1)

57. Uridylate kinase (dUMP) (URIDK2r), EC 2.7.4.9
   ATP + DUMP <=> ADP + DUDP  (cytosol)
   Genes: WP_024776162.1

58. Ribonucleoside triphosphate reductase  ATP (RNTR1), EC 1.17.4.2
   ATP + Reduced thioredoxin => DATP + H2O + Oxidized thioredoxin  (cytosol)
   Genes: WP_024775052.1

59. Ribonucleoside triphosphate reductase  GTP (RNTR2), EC 1.17.4.2
   GTP + Reduced thioredoxin => DGTP + H2O + Oxidized thioredoxin  (cytosol)
   Genes: WP_024775052.1

60. UMP kinase (UMPK), EC 2.7.4.4
   ATP + UMP <=> ADP + UDP  (cytosol)
   Genes: WP_024775980.1

61. DTMP kinase (DTMPK), EC 2.7.4.9
   ATP + DTMP <=> ADP + DTDP  (cytosol)
   Genes: WP_024776162.1

62. Nucleoside-diphosphate kinase (ATP:dTDP) (NDPK4), EC 2.7.4.6
   ATP + DTDP <=> ADP + DTTP  (cytosol)
   Genes: WP_024774621.1

63. Deoxyuridine kinase (ATP:Deoxyuridine) (DURIK1), EC 2.7.1.21
   ATP + Deoxyuridine => ADP + DUMP + H+  (cytosol)

64. 5'-nucleotidase (dUMP) (NTD1), EC 3.1.3.89
   DUMP + H2O => Deoxyuridine + Phosphate  (cytosol)
   Genes: WP_024775252.1

65. 5'-nucleotidase (dTMP) (NTD5), EC 3.1.3.89
   DTMP + H2O => Phosphate + Thymidine  (cytosol)
   Genes: WP_024775252.1

66. Thymidine kinase (ATP:thymidine) (TMDK1), EC 2.7.1.21
   ATP + Thymidine => ADP + DTMP + H+  (cytosol)
   Genes: WP_024776162.1

Genes: WP_024774873.1, WP_024775059.1, WP_024776104.1, WP_024776105.1, WP_024774840.1, WP_024775706.1, WP_084031369.1, WP_084031341.1, WP_024775986.1, WP_024774700.1, WP_024774899.1, WP_024774240.1, WP_024774275.1, WP_024774326.1, WP_024774845.1, WP_024774860.1, WP_024775071.1, WP_024775133.1, WP_024775290.1, WP_024775952.1, WP_024776010.1, WP_024776139.1, WP_024776199.1, WP_024776162.1, WP_024775153.1, WP_024774621.1, WP_024775634.1, WP_024775252.1, WP_024775930.1, WP_024774671.1, WP_024774589.1, WP_024775362.1, WP_024774296.1, WP_034218396.1, WP_024775052.1, WP_024775980.1